5-phospho-alpha-D-ribose 1-diphosphate biosynthesis in Stenotrophomonas pictorum JCM 9942

Class: Metabolic intermediate biosynthesis. Proteins placed by automatic annotation (unreviewed entries).

Sub-pathway: 5-phospho-alpha-D-ribose 1-diphosphate from D-ribose 5-phosphate (route I)
Step 1 of 1: ribose-phosphate diphosphokinase (EC 2.7.6.1). Genes: prs (ARC78_02130, A0A0R0AAS7)
  D-ribose 5-phosphate + ATP = 5-phospho-alpha-D-ribose 1-diphosphate + AMP + H(+) [RHEA:15609]
